Cell cycle organisation > organellar DNA replication > single-stranded DNA (ssDNA) maintenance
Citrus clementina, MapMan bin assignment (PLAZA 5.0)

Identifier: 13.5.5
Parent bin: Cell cycle organisation > organellar DNA replication
Child terms with annotated genes: Cell cycle organisation > organellar DNA replication > single-stranded DNA (ssDNA) maintenance > ssDNA-binding protein (SSB) (2); Cell cycle organisation > organellar DNA replication > single-stranded DNA (ssDNA) maintenance > ssDNA-binding protein (OSB) (3)

Cell cycle organisation > organellar DNA replication > single-stranded DNA (ssDNA) maintenance > ssDNA-binding protein (SSB) (2):
LOC18042436 LOC18048315

Cell cycle organisation > organellar DNA replication > single-stranded DNA (ssDNA) maintenance > ssDNA-binding protein (OSB) (3):
- LOC18051273 (protein OSB2, chloroplastic)
- LOC18040534 (protein OSB1, mitochondrial)
- LOC18046346 (protein OSB2, chloroplastic)
